Organism: Erigeron canadensis
Source: MapMan bin assignment (PLAZA 5.0)

Circadian clock system (28):
ECA240G1753, ECA232G3419, ECA234G4517, ECA233G1460, ECA240G2352, ECA238G0153, ECA247G3052, ECA233G1253, ECA248G3760, ECA238G1950, ECA234G0654, ECA246G3996, ECA232G2755, ECA240G3018, ECA233G5217, ECA232G2066, ECA232G2119, ECA238G3765, ECA232G0809, ECA234G2398, ECA247G3981, ECA248G1863, ECA233G3044, ECA233G4142, ECA238G4206,
ECA240G1436, ECA233G5144, ECA246G0165

TOR (Target Of Rapamycin) signalling (9):
ECA233G6061, ECA247G3869, ECA246G0233, ECA232G1058, ECA232G2594, ECA248G3060, ECA247G0799, ECA247G3948, ECA232G4531

UPR (Unfolded Protein Response) signalling (17):
ECA234G1988 ECA234G2459 ECA234G2998 ECA234G4362 ECA236G0989 ECA236G1655 ECA238G0649 ECA238G0955 ECA238G1625 ECA238G1949 ECA238G3056 ECA238G3544 ECA240G2421 ECA246G1616 ECA246G4499 ECA248G0813 ECA248G3907

RAM of Ace2 and Morphogenesis) signalling (17):
ECA236G3940, ECA233G2441, ECA236G4022, ECA236G0892, ECA233G3497, ECA246G2232, ECA240G3310, ECA203G0002, ECA247G0147, ECA240G0081, ECA232G2419, ECA234G0203, ECA238G4655, ECA240G4726, ECA234G2161, ECA232G3334, ECA234G4682

PpGpp (hyperphosphorylated guanylate) signalling (4):
ECA247G4000, ECA247G3137, ECA233G2595, ECA248G1090

Programmed Cell Death (PCD) system (45):
ECA232G1318, ECA232G2843, ECA232G3108, ECA232G3862, ECA232G4353, ECA232G4421, ECA232G5051, ECA233G1214, ECA233G2125, ECA233G4096, ECA234G0313, ECA234G1641, ECA234G1827, ECA234G3481, ECA234G3665, ECA234G4157, ECA234G4293, ECA236G0601, ECA236G1213, ECA236G1437, ECA236G3306, ECA236G3658, ECA236G4016, ECA236G4492, ECA238G1011,
ECA238G3301, ECA240G0265, ECA240G1580, ECA240G2296, ECA240G2467, ECA240G2614, ECA240G3861, ECA240G4475, ECA240G4495, ECA240G4730, ECA246G0096, ECA246G0769, ECA246G0794, ECA246G2844, ECA247G2048, ECA247G3896, ECA248G0354, ECA248G0679, ECA248G2318, ECA248G3237

SnRK1-kinase regulatory system (30):
ECA234G4594, ECA236G3924, ECA246G0178, ECA248G0761, ECA240G3068, ECA232G1560, ECA247G3703, ECA246G2712, ECA247G1227, ECA236G3775, ECA232G3143, ECA234G4844, ECA234G4314, ECA246G0015, ECA240G4489, ECA248G0325, ECA246G3963, ECA238G4778, ECA246G2326, ECA233G4098, ECA246G1643, ECA246G4760, ECA234G0557, ECA240G3320, ECA236G2100,
ECA233G4401, ECA248G2155, ECA234G3652, ECA234G1778, ECA246G3315

Rop-GTPase regulatory system (70):
ECA232G1016, ECA232G1492, ECA232G2277, ECA232G2311, ECA232G2738, ECA232G2830, ECA232G2911, ECA233G1222, ECA233G1260, ECA233G1909, ECA233G2621, ECA233G2848, ECA233G4527, ECA233G5130, ECA233G6044, ECA234G0234, ECA234G0507, ECA234G1238, ECA234G1909, ECA234G2010, ECA234G2092, ECA234G2122, ECA234G3832, ECA234G4117, ECA234G4120,
ECA236G0018, ECA236G0051, ECA236G0259, ECA236G0799, ECA236G2204, ECA236G2412, ECA236G2933, ECA236G3913, ECA236G4461, ECA236G4977, ECA238G0291, ECA238G1668, ECA238G2057, ECA238G2536, ECA238G3371, ECA238G3746, ECA238G3896, ECA238G4216, ECA238G4419, ECA238G4674, ECA240G0932, ECA240G2509, ECA240G2639, ECA240G2821, ECA240G3279,
ECA240G3511, ECA240G3733, ECA240G4287, ECA246G0321, ECA246G2294, ECA246G2710, ECA246G2799, ECA246G3242, ECA246G3410, ECA246G3614, ECA246G4922, ECA247G0070, ECA247G0125, ECA247G1007, ECA247G1182, ECA247G1861, ECA247G2247, ECA248G0118, ECA248G2136, ECA248G3104

Phosphatidylinositol and inositol phosphate system (98):
ECA232G0316, ECA232G0559, ECA232G0709, ECA232G0822, ECA232G1434, ECA232G2812, ECA232G3549, ECA232G4105, ECA232G4866, ECA232G4869, ECA233G0088, ECA233G1470, ECA233G1899, ECA233G2306, ECA233G2329, ECA233G2766, ECA233G2769, ECA233G3229, ECA233G3470, ECA233G3710, ECA233G3762, ECA233G4759, ECA233G5099, ECA233G5577, ECA234G0315,
ECA234G0710, ECA234G1688, ECA234G1740, ECA234G1857, ECA234G2757, ECA234G2975, ECA234G2996, ECA234G2997, ECA234G4096, ECA234G4407, ECA236G0132, ECA236G0965, ECA236G1372, ECA236G1457, ECA236G2212, ECA236G3648, ECA236G4159, ECA238G0025, ECA238G0531, ECA238G0764, ECA238G1219, ECA238G1255, ECA238G2108, ECA238G2719, ECA238G3197,
ECA238G3226, ECA238G3394, ECA238G4781, ECA240G0015, ECA240G0131, ECA240G0715, ECA240G0796, ECA240G1013, ECA240G1303, ECA240G2399, ECA240G2403, ECA240G2994, ECA240G3266, ECA240G4679, ECA246G0421, ECA246G0899, ECA246G1007, ECA246G1680, ECA246G1836, ECA246G2240, ECA246G2405, ECA246G3259, ECA246G3739, ECA246G3761, ECA246G3923,
ECA246G4754, ECA246G5273, ECA247G0075, ECA247G0671, ECA247G0855, ECA247G0869, ECA247G1704, ECA247G1913, ECA247G2775, ECA247G3300, ECA247G3603, ECA247G3775, ECA248G0045, ECA248G0192, ECA248G0228, ECA248G0445, ECA248G0498, ECA248G0881, ECA248G1317, ECA248G1342, ECA248G1570, ECA248G2017, ECA248G3753

Pyrophosphate homeostasis (11):
ECA238G1699, ECA234G1494, ECA240G3630, ECA240G2920, ECA233G1722, ECA232G4058, ECA248G0434, ECA236G1533, ECA236G3643, ECA247G2223, ECA233G1789

Calcium-dependent signalling (133):
ECA172G0002, ECA232G0252, ECA232G1255, ECA232G2608, ECA232G3254, ECA232G3850, ECA232G3905, ECA232G4050, ECA232G4401, ECA232G4524, ECA232G4640, ECA232G4862, ECA233G0349, ECA233G0594, ECA233G0919, ECA233G1777, ECA233G1904, ECA233G2460, ECA233G2715, ECA233G2955, ECA233G3373, ECA233G3485, ECA233G3872, ECA233G3920, ECA233G4079,
ECA233G4177, ECA233G4459, ECA233G4783, ECA233G5017, ECA233G5210, ECA233G5320, ECA233G5533, ECA233G5589, ECA233G5609, ECA233G5622, ECA233G6259, ECA234G0564, ECA234G1225, ECA234G1974, ECA234G2126, ECA234G2363, ECA234G2531, ECA234G2688, ECA234G3020, ECA234G3057, ECA234G3705, ECA234G4031, ECA236G0312, ECA236G0499, ECA236G0949,
ECA236G1656, ECA236G2154, ECA236G2385, ECA236G2675, ECA236G2967, ECA236G3100, ECA236G3146, ECA236G3259, ECA236G3407, ECA236G3535, ECA236G3707, ECA236G4339, ECA236G4562, ECA236G4710, ECA238G0393, ECA238G0431, ECA238G0755, ECA238G0792, ECA238G1186, ECA238G2107, ECA238G2832, ECA238G2850, ECA238G3174, ECA238G4816, ECA240G0027,
ECA240G1529, ECA240G1568, ECA240G1685, ECA240G1901, ECA240G1967, ECA240G2264, ECA240G2333, ECA240G3435, ECA240G3776, ECA240G3848, ECA240G3954, ECA240G4529, ECA240G4575, ECA246G0090, ECA246G0146, ECA246G0589, ECA246G0813, ECA246G1160, ECA246G1426, ECA246G3425, ECA246G3523, ECA246G3704, ECA246G3797, ECA246G4034, ECA246G4142,
ECA246G4492, ECA246G4996, ECA246G5184, ECA247G0436, ECA247G1252, ECA247G1460, ECA247G1544, ECA247G2118, ECA247G2157, ECA247G3013, ECA247G3409, ECA247G3867, ECA247G3928, ECA248G0258, ECA248G0314, ECA248G0494, ECA248G0560, ECA248G0825, ECA248G0923, ECA248G1219, ECA248G1685, ECA248G1740, ECA248G1842, ECA248G2369, ECA248G2394,
ECA248G2412, ECA248G2706, ECA248G2825, ECA248G2835, ECA248G2904, ECA248G3470, ECA248G3620, ECA248G3640

PEB protein-dependent signalling (7):
ECA232G0486 ECA232G2686 ECA233G4655 ECA238G0395 ECA238G1921 ECA238G4069 ECA248G3522

G-protein-dependent signalling (15):
ECA232G3825, ECA233G0282, ECA233G1584, ECA233G4318, ECA233G4587, ECA234G4242, ECA234G4263, ECA236G0212, ECA236G1671, ECA236G2533, ECA238G4335, ECA240G0675, ECA240G0804, ECA240G3564, ECA246G4472

MapMan bin: Multi-process regulation
Identifier: 27
Child terms with annotated genes: Multi-process regulation > circadian clock system (28); Multi-process regulation > TOR (Target Of Rapamycin) signalling (9); Multi-process regulation > UPR (Unfolded Protein Response) signalling (17); Multi-process regulation > RAM (Regulation of Ace2 and Morphogenesis) signalling (17); Multi-process regulation > ppGpp (hyperphosphorylated guanylate) signalling (4); Multi-process regulation > Programmed Cell Death (PCD) system (45); Multi-process regulation > SnRK1-kinase regulatory system (30); Multi-process regulation > Rop-GTPase regulatory system (70); Multi-process regulation > phosphatidylinositol and inositol phosphate system (98); Multi-process regulation > pyrophosphate homeostasis (11); Multi-process regulation > calcium-dependent signalling (133); Multi-process regulation > PEB protein-dependent signalling (7); Multi-process regulation > G-protein-dependent signalling (15)
